# Methane metabolism - Bordetella trematum
KEGG pathway btrm00680
Organism: Bordetella trematum (Prokaryotes > Bacteria > Betaproteobacteria > Bordetella)
Derived from the reference map by orthology, which does not show that the pathway is active here.
Only part of this genome's gene assignments is listed here.
Class: Metabolism > Energy metabolism

## Serine biosynthesis, glycerate-3P => serine (module M00020, complete in this genome)
1) 3-Phospho-D-glycerate => 3-Phosphonooxypyruvate. 3-Phospho-D-glycerate + NAD+ <=> 3-Phosphonooxypyruvate + NADH + H+ (R01513, EC 1.1.1.95). Catalysed by D-3-phosphoglycerate dehydrogenase / 2-oxoglutarate reductase: serA_1 (SAMEA390648700843), serA4 (SAMEA390648703262), serA5 (SAMEA390648703306).
2) 3-Phosphonooxypyruvate => O-Phospho-L-serine. O-Phospho-L-serine + 2-Oxoglutarate <=> 3-Phosphonooxypyruvate + L-Glutamate (R04173, EC 2.6.1.52). Catalysed by phosphoserine aminotransferase: serC (SAMEA390648702934), pdxF (SAMEA390648703851).
3) O-Phospho-L-serine => L-Serine. O-Phospho-L-serine + H2O <=> L-Serine + Orthophosphate (R00582, EC 3.1.3.3). Catalysed by phosphoserine phosphatase: serB (SAMEA390648702502).

## Formaldehyde assimilation, xylulose monophosphate pathway (module M00344, partly present)
1) Formaldehyde => Glycerone. Reaction R01440.
2) Glycerone => Glycerone phosphate. Reaction R01011.
3) Glycerone phosphate <=> D-Fructose 1,6-bisphosphate. D-Fructose 1,6-bisphosphate <=> Glycerone phosphate + D-Glyceraldehyde 3-phosphate (R01068, EC 4.1.2.13). Catalysed by fructose-bisphosphate aldolase, class II: cbbA (SAMEA390648702212).
4) D-Fructose 1,6-bisphosphate => D-Fructose 6-phosphate. D-Fructose 1,6-bisphosphate + H2O <=> D-Fructose 6-phosphate + Orthophosphate (R00762, EC 3.1.3.11). Catalysed by fructose-1,6-bisphosphatase I: fbp (SAMEA390648703718).

## Further reactions
  Glycine => L-Serine. 5,10-Methylenetetrahydrofolate + Glycine + H2O <=> Tetrahydrofolate + L-Serine (R00945, EC 2.1.2.1). Catalysed by glycine hydroxymethyltransferase: glyA_1 (SAMEA390648700693), glyA_2 (SAMEA390648702939).
  2-Phospho-D-glycerate <=> Phosphoenolpyruvate. 2-Phospho-D-glycerate <=> Phosphoenolpyruvate + H2O (R00658, EC 4.2.1.11). Catalysed by enolase 1/2/3: eno (SAMEA390648702617).
  Phosphoenolpyruvate => Oxaloacetate. Orthophosphate + Oxaloacetate <=> H2O + Phosphoenolpyruvate + CO2 (R00345, EC 4.1.1.31). Catalysed by phosphoenolpyruvate carboxylase: ppc (SAMEA390648701557).
  Oxaloacetate => (S)-Malate. (S)-Malate + NAD+ <=> Oxaloacetate + NADH + H+ (R00342, EC 1.1.1.37). Catalysed by malate dehydrogenase: mdh (SAMEA390648702641).
  Acetate <=> Acetyl phosphate. ATP + Acetate <=> ADP + Acetyl phosphate (R00315, EC 2.7.2.1). Catalysed by acetate kinase: ackA (SAMEA390648702184).
  Acetyl phosphate <=> Acetyl-CoA. Acetyl-CoA + Orthophosphate <=> CoA + Acetyl phosphate (R00230, EC 2.3.1.8). Catalysed by phosphate acetyltransferase: pta (SAMEA390648702185).
  Acetate <=> Acetyl-CoA. ATP + Acetate + CoA <=> AMP + Diphosphate + Acetyl-CoA (R00235, EC 6.2.1.1). Catalysed by acetyl-CoA synthetase: acsA (SAMEA390648702598), bclA_2 (SAMEA390648702622).
  (2R)-3-Sulfolactate => 3-Sulfopyruvate. (2R)-3-Sulfolactate + NAD+ <=> 3-Sulfopyruvate + NADH + H+ (R07136, EC 1.1.1.37). Catalysed by malate dehydrogenase: mdh.
  L-Serine => 5,10-Methylenetetrahydromethanopterin. L-Serine + 5,6,7,8-Tetrahydromethanopterin <=> 5,10-Methylenetetrahydromethanopterin + Glycine + H2O (R09099, EC 2.1.2.1). Catalysed by glycine hydroxymethyltransferase: glyA_1, glyA_2.
  2-Phospho-D-glycerate <=> 3-Phospho-D-glycerate (R01518, EC 5.4.2.11). Catalysed by 2,3-bisphosphoglycerate-dependent phosphoglycerate mutase: gpmA (SAMEA390648701480); 2,3-bisphosphoglycerate-dependent phosphoglycerate mutase: gpmB (SAMEA390648702255).
  Formate => CO2. Formate + NAD+ <=> H+ + CO2 + NADH (R00519, EC 1.17.1.9). Catalysed by formate dehydrogenase iron-sulfur subunit: fdnH (SAMEA390648700964); formate dehydrogenase subunit gamma: fdnI (SAMEA390648700963).
  Pyruvate => Phosphoenolpyruvate. ATP + Pyruvate + H2O <=> AMP + Phosphoenolpyruvate + Orthophosphate (R00199, EC 2.7.9.2). Catalysed by pyruvate, water dikinase: ppsA (SAMEA390648703401).
  S-(Hydroxymethyl)glutathione => S-Formylglutathione. S-(Hydroxymethyl)glutathione + NAD+ <=> S-Formylglutathione + NADH + H+ (R06983, EC 1.1.1.284). Catalysed by S-(hydroxymethyl)glutathione dehydrogenase / alcohol dehydrogenase: adhC (SAMEA390648701043).
  S-Formylglutathione => Formate. S-Formylglutathione + H2O <=> Formate + Glutathione (R00527, EC 3.1.2.12). Catalysed by S-formylglutathione hydrolase: fghA (SAMEA390648701042).
  Trimethylamine => Trimethylamine N-oxide. Trimethylamine + NADPH + H+ + Oxygen <=> Trimethylamine N-oxide + NADP+ + H2O (R05623, EC 1.14.13.148). Catalysed by trimethylamine monooxygenase: hapE_2 (SAMEA390648701700).

## Modules complete in this genome
  Serine biosynthesis, glycerate-3P => serine (M00020)
